One subsystem of EMBL GEMs Olsenella scatoligenes SK9K4, a genome-scale metabolic model of Olsenella scatoligenes SK9K4: 30 reactions and 1 gene.
The model file names no subsystems; reactions are grouped by the subsystem or pathway that their identifiers have in BiGG, VMH, KEGG or MetaCyc, so a group may be only a fragment of its pathway.

- L-alanine-D-glutamate-meso-2,6-diaminoheptanedioate [extracellular space] ⇌ L-alanine-D-glutamate-meso-2,6-diaminoheptanedioate [periplasm]. LalaDgluMdap (tripeptide) transport via diffusion (extracellular to periplasm), no gene assigned.
- L-alanine-D-glutamate-meso-2,6-diaminoheptanedioate-D-alanine [extracellular space] ⇌ L-alanine-D-glutamate-meso-2,6-diaminoheptanedioate-D-alanine [periplasm]. LalaDgluMdapDala (pentapeptide) transport via diffusion (extracellular to periplasm), no gene assigned.
- Adenine [extracellular space] ⇌ Adenine [periplasm]. Adenine transport via diffusion (extracellular to periplasm), no gene assigned.
- N-Acetyl-D-glucosamine(anhydrous)N-Acetylmuramic acid [extracellular space] ⇌ N-Acetyl-D-glucosamine(anhydrous)N-Acetylmuramic acid [periplasm]. GlcNAc-anhMurNAc transport via diffusion (extracellular to periplasm), no gene assigned.
- Arsenite [extracellular space] ⇌ Arsenite [periplasm]. Arsenite transport via diffusion (extracellular to periplasm), no gene assigned.
- L-Aspartate [extracellular space] ⇌ L-Aspartate [periplasm]. L-aspartate transport via diffusion (extracellular to periplasm), no gene assigned.
- Calcium [extracellular space] ⇌ Calcium [periplasm]. Calcium (Ca+2) transport via diffusion (extracellular to periplasm) (EC 3.6.3.8), no gene assigned.
- Cadmium [extracellular space] ⇌ Cadmium [periplasm]. Cadmium (Cd+2) transport via diffusion (extracellular to periplasm), no gene assigned.
- Cys-Gly [extracellular space] ⇌ Cys-Gly [periplasm]. L-Cysteinylglycine transport via diffusion (extracellular to periplasm), no gene assigned.
- Chloride [extracellular space] ⇌ Chloride [periplasm]. Chloride (Cl-1) transport via diffusion (extracellular to periplasm), no gene assigned.
- D Arabinose [extracellular space] ⇌ D Arabinose [periplasm]. D-arabinose transport via diffusion (extracellular to periplasm), encoded by WP_059054586.1.
- Decanoate (n-C10:0) [extracellular space] ⇌ Decanoate (n-C10:0) [periplasm]. Decanoate transport via diffusion (extracellular to periplasm), no gene assigned.
- Fe3+ [extracellular space] ⇌ Fe3+ [periplasm]. Iron (III) transport via diffusion (extracellular to periplasm), no gene assigned.
- Glycerophosphoglycerol [extracellular space] ⇌ Glycerophosphoglycerol [periplasm]. Glycerophoglycerol transport via diffusion (extracellular to periplasm), no gene assigned.
- D-Galactose [extracellular space] ⇌ D-Galactose [periplasm]. D-galactose transport via diffusion (extracellular to periplasm), no gene assigned.
- D-Glucose [extracellular space] ⇌ D-Glucose [periplasm]. Glucose transport via diffusion (extracellular to periplasm), no gene assigned.
- Glycerol 3-phosphate [extracellular space] ⇌ Glycerol 3-phosphate [periplasm]. Glycerol-3-phosphate transport via diffusion (extracellular to periplasm), no gene assigned.
- H2O [extracellular space] ⇌ H2O [periplasm]. H2O transport via diffusion (extracellular to periplasm), spontaneous (no gene).
- Hexanoate (n-C6:0) [extracellular space] ⇌ Hexanoate (n-C6:0) [periplasm]. Hexanoate transport via diffusion (extracellular to periplasm), no gene assigned.
- Potassium [extracellular space] ⇌ Potassium [periplasm]. Potassium transport via diffusion (extracellular to periplasm), no gene assigned.
- Mn2+ [extracellular space] ⇌ Mn2+ [periplasm]. Manganese (Mn+2) transport via diffusion (extracellular to periplasm), no gene assigned.
- Ammonium [extracellular space] ⇌ Ammonium [periplasm]. Ammonia transport via diffusion (extracellular to periplasm), spontaneous (no gene).
- Nitrate [extracellular space] ⇌ Nitrate [periplasm]. Nitrate transport via diffusion (extracellular to periplasm), no gene assigned.
- Octanoate (n-C8:0) [extracellular space] ⇌ Octanoate (n-C8:0) [periplasm]. Octanoate transport via diffusion (extracellular to periplasm), no gene assigned.
- Putrescine [extracellular space] ⇌ Putrescine [periplasm]. Putrescine transport via diffusion (extracellular to periplasm), no gene assigned.
- D-Ribose [extracellular space] ⇌ D-Ribose [periplasm]. Ribose transport via diffusion (extracellular to periplasm), no gene assigned.
- Sucrose [extracellular space] ⇌ Sucrose [periplasm]. Sucrose transport transport via diffusion (extracellular to periplasm), no gene assigned.
- Sucrose [periplasm] → Sucrose [cytosol]. Sucrose transport via permease, no gene assigned.
- Uracil [extracellular space] ⇌ Uracil [periplasm]. Uracil transport via diffusion (extracellular to periplasm), no gene assigned.
- Zinc [extracellular space] ⇌ Zinc [periplasm]. Zinc (Zn+2) transport via diffusion (extracellular to periplasm), no gene assigned.

Subsystem: Transport, Outer Membrane Porin